Organism: Hydnomerulius pinastri MD-312. Proteins placed by automatic annotation (unreviewed entries).

Sub-pathway: (R)-mevalonate from acetyl-CoA
Step 3 of 3: hydroxymethylglutaryl-CoA reductase (NADPH) (EC 1.1.1.34). Genes: HYDPIDRAFT_113779 (A0A0C9VY36)
  (R)-mevalonate + 2 NADP(+) + CoA = (3S)-3-hydroxy-3-methylglutaryl-CoA + 2 NADPH + 2 H(+) [RHEA:15989]

Pathway: (R)-mevalonate biosynthesis (metabolic intermediate biosynthesis) in Hydnomerulius pinastri MD-312.
